XMP biosynthesis via de novo pathway in Haloferax gibbonsii ATCC 33959

Class: Purine metabolism. Proteins placed by automatic annotation (unreviewed entries).

Sub-pathway: XMP from IMP
Step 1 of 1: IMP dehydrogenase (EC 1.1.1.205). Genes: guaB (C454_16381, M0H0B4)
  IMP + NAD(+) + H2O = XMP + NADH + H(+) [RHEA:11708]
